inosine-5'-phosphate biosynthesis III in Minicystis rosea
Subsystem of Minicystis-rosea (paromita98/RECONSTRUCTION-OF-GENOME-SCALE-METABOLIC-MODEL), a genome-scale metabolic model of Minicystis rosea. It holds 5 reactions and 4 genes.

- Adenylosuccinate <=> AMP + Fumarate in the cytosol. N6-(1,2-dicarboxyethyl)AMP AMP-lyase (fumarate-forming) (EC 4.3.2.2), encoded by NZ_CP016211_1_10527891_10526605.
- SAICAR <=> H+ + Fumarate + AICAR in the cytosol. 1-(5'-Phosphoribosyl)-5-amino-4-(N-succinocarboxamide)-imidazole AMP-lyase (EC 4.3.2.2), encoded by NZ_CP016211_1_10527891_10526605.
- H2O + IMP <=> FAICAR in the cytosol. IMP 1,2-hydrolase (decyclizing) (EC 3.5.4.10), encoded by NZ_CP016211_1_3219268_3220836.
- ATP + H2CO3 + AIR => H+ + ADP + Phosphate + 5'-Phosphoribosyl-4-carboxy-5-aminoimidazole in the cytosol. NCAIR synthetase and NCAIR mutase, encoded by NZ_CP016211_1_14554417_14553674.
- ATP + L-Aspartate + 5'-Phosphoribosyl-4-carboxy-5-aminoimidazole => H+ + ADP + Phosphate + SAICAR in the cytosol. 1-(5-Phosphoribosyl)-5-amino-4-carboxyimidazole:L-aspartate ligase (ADP-forming) (EC 6.3.2.6), encoded by NZ_CP016211_1_13139711_13140556.